3-deoxy-D-manno-octulosonate biosynthesis in Komagataeibacter melaceti

Class: Carbohydrate biosynthesis. Proteins placed by automatic annotation (unreviewed entries).

Sub-pathway: 3-deoxy-D-manno-octulosonate from D-ribulose 5-phosphate
Step 2 of 3: 3-deoxy-8-phosphooctulonate synthase (EC 2.5.1.55). Genes: kdsA (DY926_15550, A0A371YWL9)
  D-arabinose 5-phosphate + phosphoenolpyruvate + H2O = 3-deoxy-alpha-D-manno-2-octulosonate-8-phosphate + phosphate [RHEA:14053]
